Thiamine diphosphate biosynthesis in Luteimonas cucumeris

Class: Cofactor biosynthesis. Proteins placed by automatic annotation (unreviewed entries).

Sub-pathway: thiamine phosphate from 4-amino-2-methyl-5-diphosphomethylpyrimidine and 4-methyl-5-(2-phosphoethyl)-thiazole
Step 1 of 1: thiamine phosphate synthase (EC 2.5.1.3). Genes: thiE (IP90_00430, A0A562LEX8)
  2-(2-carboxy-4-methylthiazol-5-yl)ethyl phosphate + 4-amino-2-methyl-5-(diphosphooxymethyl)pyrimidine + 2 H(+) = thiamine phosphate + CO2 + diphosphate [RHEA:47848]
  2-[(2R,5Z)-2-carboxy-4-methylthiazol-5(2H)-ylidene]ethyl phosphate + 4-amino-2-methyl-5-(diphosphooxymethyl)pyrimidine + 2 H(+) = thiamine phosphate + CO2 + diphosphate [RHEA:47844]
  4-methyl-5-(2-phosphooxyethyl)-thiazole + 4-amino-2-methyl-5-(diphosphooxymethyl)pyrimidine + H(+) = thiamine phosphate + diphosphate [RHEA:22328]

Sub-pathway: thiamine diphosphate from thiamine phosphate
Step 1 of 1: thiamine-phosphate kinase (EC 2.7.4.16). Genes: thiL (IP90_02022, A0A562L5K7)
  thiamine phosphate + ATP = thiamine diphosphate + ADP [RHEA:15913]

Not placed at a step:
Member: phosphomethylpyrimidine synthase (EC 4.1.99.17). Genes: thiC (IP90_00401, A0A562LEU8)
  5-amino-1-(5-phospho-beta-D-ribosyl)imidazole + S-adenosyl-L-methionine = 4-amino-2-methyl-5-(phosphooxymethyl)pyrimidine + CO + 5'-deoxyadenosine + formate + L-methionine + 3 H(+) [RHEA:24840]
Member: thiazole synthase (EC 2.8.1.10). Genes: thiG (IP90_00536, A0A562LF75)
  [ThiS sulfur-carrier protein]-C-terminal-Gly-aminoethanethioate + 2-iminoacetate + 1-deoxy-D-xylulose 5-phosphate = [ThiS sulfur-carrier protein]-C-terminal Gly-Gly + 2-[(2R,5Z)-2-carboxy-4-methylthiazol-5(2H)-ylidene]ethyl phosphate + 2 H2O + H(+) [RHEA:26297]
Other members. Genes: IP90_00891 (A0A562LB35)
